Organism: Gordonia malaquae NBRC 108250. Proteins placed by automatic annotation (unreviewed entries).

Sub-pathway: L-ectoine from L-aspartate 4-semialdehyde
Step 1 of 3: diaminobutyrate--2-oxoglutarate transaminase (EC 2.6.1.76). Genes: ectB (GM1_012_00690, M3TEH7)
  L-2,4-diaminobutanoate + 2-oxoglutarate = L-aspartate 4-semialdehyde + L-glutamate [RHEA:11160]
Step 2 of 3: diaminobutyrate acetyltransferase (EC 2.3.1.178). Genes: ectA (GM1_012_00700, M3UW22)
  L-2,4-diaminobutanoate + acetyl-CoA = (2S)-4-acetamido-2-aminobutanoate + CoA + H(+) [RHEA:16901]
Step 3 of 3: ectoine synthase (EC 4.2.1.108). Genes: ectC (GM1_012_00680, M3UJS3)
  (2S)-4-acetamido-2-aminobutanoate = L-ectoine + H2O [RHEA:17281]

Pathway: ectoine biosynthesis (amine and polyamine biosynthesis) in Gordonia malaquae NBRC 108250.
